Protoporphyrin-IX biosynthesis in Methylobacter tundripaludum

Class: Porphyrin-containing compound metabolism. Proteins placed by automatic annotation (unreviewed entries).

Sub-pathway: 5-aminolevulinate from L-glutamyl-tRNA(Glu)
Step 1 of 2: glutamyl-tRNA reductase (EC 1.2.1.70). Genes: hemA (B0F88_103193, A0A2S6H5J1)
  (S)-4-amino-5-oxopentanoate + tRNA(Glu) + NADP(+) = L-glutamyl-tRNA(Glu) + NADPH + H(+) [RHEA:12344]
Step 2 of 2: glutamate-1-semialdehyde 2,1-aminomutase (EC 5.4.3.8). Genes: hemL (B0F88_1077, A0A2S6H1Z5)
  (S)-4-amino-5-oxopentanoate = 5-aminolevulinate [RHEA:14265]

Sub-pathway: coproporphyrinogen-III from 5-aminolevulinate
Step 1 of 4: porphobilinogen synthase (EC 4.2.1.24). Genes: B0F88_10139 (A0A2S6H7U9)
  2 5-aminolevulinate = porphobilinogen + 2 H2O + H(+) [RHEA:24064]
Step 2 of 4: hydroxymethylbilane synthase (EC 2.5.1.61). Genes: hemC (B0F88_101175, A0A2S6H836)
  4 porphobilinogen + H2O = hydroxymethylbilane + 4 NH4(+) [RHEA:13185]
Step 3 of 4: uroporphyrinogen-III synthase (EC 4.2.1.75). Genes: B0F88_101176 (A0A2S6H8B8)
  hydroxymethylbilane = uroporphyrinogen III + H2O [RHEA:18965]
Step 4 of 4: uroporphyrinogen decarboxylase (EC 4.1.1.37). Genes: hemE (B0F88_109161, A0A2S6GY21)
  uroporphyrinogen III + 4 H(+) = coproporphyrinogen III + 4 CO2 [RHEA:19865]

Sub-pathway: protoporphyrinogen-IX from coproporphyrinogen-III (AdoMet route)
Step 1 of 1: coproporphyrinogen dehydrogenase (EC 1.3.98.3). Genes: B0F88_103324 (A0A2S6H663)
  coproporphyrinogen III + 2 S-adenosyl-L-methionine = protoporphyrinogen IX + 2 5'-deoxyadenosine + 2 L-methionine + 2 CO2 [RHEA:15425]

Sub-pathway: protoporphyrinogen-IX from coproporphyrinogen-III (O2 route)
Step 1 of 1: coproporphyrinogen oxidase (EC 1.3.3.3). Genes: hemF (B0F88_105130, A0A2S6H3F0)
  coproporphyrinogen III + O2 + 2 H(+) = protoporphyrinogen IX + 2 CO2 + 2 H2O [RHEA:18257]

Sub-pathway: protoporphyrin-IX from protoporphyrinogen-IX
Step 1 of 1. Genes: B0F88_1233 (A0A2S6GID3)
  protoporphyrinogen IX + 3 A = protoporphyrin IX + 3 AH2 [RHEA:62000]
